One subsystem of 2447885.3 (emmamglass/ProbioticsAndWomensHealth), a genome-scale metabolic model of Bacteroides faecalis: 13 reactions and 18 genes.
The model file names no subsystems; reactions are grouped by the subsystem or pathway that their identifiers have in BiGG, VMH, KEGG or MetaCyc, so a group may be only a fragment of its pathway.
Identifiers like pvr:PverR02_11565 are KEGG genes, often of other species, which seem to stand in for this genome's matching genes.

reaction | equation | compartment | EC | gene rule | PMID
Glyoxalase Ii | (R)-S-Lactoylglutathione + H2O ⇌ D-Lactate + GSH + H+ | cytosol | 3.1.2.6 | pvr:PverR02_11565 or ctae:BGI42_04780 or bcac:CGC64_11675 or sht:KO02_11535 or bcel:BcellWH2_00530 | -
(R)-S-Lactoylglutathione methylglyoxal-lyase (isomerizing) | (R)-S-Lactoylglutathione ⇌ GSH + 2-Oxopropanal | cytosol | 4.4.1.5 | bfr:BF2387 or bxy:BXY_45800 | -
D-Lactate Dehydrogenase | NAD + D-Lactate ⇌ NADH + Pyruvate + H+ | cytosol | 1.1.1.28 | bxy:BXY_45850 | -
Malate Dehydrogenase (Oxaloacetate Decarboxylating) (Nadp+) | NADP + L-Malate ⇌ NADPH + CO2 + Pyruvate | cytosol | 1.1.1.40 | bcac:CGC64_17690 | -
NTP:pyruvate O2-phosphotransferase | NTP + Pyruvate ⇌ NDP + Phosphoenolpyruvate + H+ | cytosol | 2.7.1.40 | bcac:CGC64_02635 | -
Pyruvate:Ubiquinone Oxidoreductase | Ferricytochrome b1 + H2O + Pyruvate ⇌ Ferrocytochrome b1 + CO2 + Acetate + 2 H+ | cytosol | 1.2.5.1 | bcac:CGC64_17040 | -
ATP:acetate adenylyltransferase | ATP + Acetate → Acetyl adenylate + PPi | cytosol | 6.2.1.1 | rch:RUM_09930 or bcae:A4V03_00805 | -
Acetyl Adenylate:Coa Acetyltransferase | CoA + Acetyl adenylate ⇌ AMP + Acetyl-CoA + H+ | cytosol | 6.2.1.1 | rch:RUM_09930 or bcae:A4V03_00805 | -
Pyruvate Formate Lyase | CoA + Pyruvate ⇌ Acetyl-CoA + Formate | cytosol | 2.3.1.54 | bcae:A4V03_10715 | -
Acetyl-CoA hydrolase | H2O + Acetyl-CoA → CoA + Acetate + H+ | cytosol | 3.1.2.1 | aex:Astex_0115 | -
Ppdk | ATP + Phosphate + Pyruvate → PPi + AMP + Phosphoenolpyruvate + 2 H+ | cytosol | 2.7.9.1 | bfs:BF9343_2486 | -
ATP:pyruvate, water phosphotransferase | H2O + ATP + Pyruvate → Phosphate + AMP + Phosphoenolpyruvate + 3 H+ | cytosol | 2.7.9.2 | tmt:Tmath_0195 | -
Oxaloacetate Carboxy-Lyase (Pyruvate-Forming) | Oxaloacetate + H+ → CO2 + Pyruvate | cytosol | 1.1.1.38, 1.1.1.40, 4.1.1.112 | bxy:BXY_47030 | -

Subsystem: Pyruvate metabolism